MapMan bin: Cytoskeleton organisation > microfilament network > actin polymerisation > SCAR/WAVE ARP2/3-activating complex > component BRK1
Species: Chenopodium quinoa
Database: MapMan bin assignment (MapMan store resource 546)
Identifier: 20.2.2.2.3
Parent bin: Cytoskeleton organisation > microfilament network > actin polymerisation > SCAR/WAVE ARP2/3-activating complex

Genes assigned to this bin (1):
- aur62005889-ra
